Organism: Lactuca sativa
Source: MapMan bin assignment (PLAZA 5.0)

Genes assigned to this bin (10):
Lsat_1_v5_gn_2_4641, Lsat_1_v5_gn_3_111441, Lsat_1_v5_gn_4_70820, Lsat_1_v5_gn_4_70841, Lsat_1_v5_gn_4_70901, Lsat_1_v5_gn_5_52160, Lsat_1_v5_gn_5_52180, Lsat_1_v5_gn_6_8860, Lsat_1_v5_gn_8_120981, Lsat_1_v5_gn_8_26560

MapMan bin: RNA biosynthesis > transcriptional regulation > NIN-like  transcription factor superfamily > transcription factor (NLP)
Identifier: 15.5.6.2
Parent bin: RNA biosynthesis > transcriptional regulation > NIN-like  transcription factor superfamily
